Organism: Candidatus Thorarchaeota archaeon bin8, genome GCA_020355105.1 (Asgardarchaeota); 1 of 2 orthologous groups of one pathway present.

- AdhE, Succinate-semialdehyde dehydrogenase (COG1012; EC 1.2.1.16): JSW05_05910 (UCH05698.1, 584 aa)
  (1) succinate semialdehyde + NADP(+) + H2O = succinate + NADPH + 2 H(+). (2) succinate semialdehyde + NAD(+) + H2O = succinate + NADH + 2 H(+)
Not found in this genome: PutA (COG0506)

Pathway or system: Proline degradation.
